Pathway: Ubiquinone and other terpenoid-quinone biosynthesis - Kangiella koreensis
KEGG pathway kko00130
Organism: Kangiella koreensis (Prokaryotes > Bacteria > other Gammaproteobacteria > Kangiella)
The steps and any description are KEGG's general ones. This genome's genes are matched to them by orthology.
Class: Metabolism > Metabolism of cofactors and vitamins

Ubiquinone (UQ), also called coenzyme Q, and plastoquinone (PQ) are electron carriers in oxidative phosphorylation and photosynthesis, respectively. The quinoid nucleus of ubiquinone is derived from the shikimate pathway; 4-hydroxybenzoate is directly formed from chorismate in bacteria, while it can be formed from either chorismate or tyrosine in yeast. The following biosynthesis of terpenoid moiety involves reactions of prenylation, decarboxylation, and three hydroxylations alternating with three methylations. The order of these reactions are somewhat different between bacteria and yeast. Phylloquinone (vitamin K1), menaquinone (vitamin K2), and tocopherol (vitamin E) are fat-soluble vitamins. Phylloquinone is a compound present in all photosynthetic plants serving as a cofactor for photosystem I-mediated electron transport. Menaquinone is an obligatory component of the electron-transfer pathway in bacteria.

Ubiquinone biosynthesis, prokaryotes, chorismate (+ polyprenyl-PP) => ubiquinol (module M00117, complete in this genome):
1. Chorismate <=> 4-Hydroxybenzoate. 4-Hydroxybenzoate + Pyruvate <=> Chorismate (R01302, EC 4.1.3.40). Catalysed by chorismate lyase: Kkor_0143.
2. 4-Hydroxybenzoate + all-trans-Polyprenyl diphosphate => 4-Hydroxy-3-polyprenylbenzoate. all-trans-Polyprenyl diphosphate + 4-Hydroxybenzoate <=> 4-Hydroxy-3-polyprenylbenzoate + Diphosphate (R05000, EC 2.5.1.39). Catalysed by 4-hydroxybenzoate polyprenyltransferase: Kkor_0144.
3. 4-Hydroxy-3-polyprenylbenzoate => 2-Polyprenylphenol. 2-Polyprenylphenol + CO2 <=> 4-Hydroxy-3-polyprenylbenzoate (R04985, EC 4.1.1.98). Catalysed by 4-hydroxy-3-polyprenylbenzoate decarboxylase: Kkor_2591; flavin prenyltransferase: Kkor_0603.
4. 2-Polyprenylphenol => 2-Polyprenyl-6-hydroxyphenol. 2-Polyprenylphenol + NADPH + H+ + Oxygen <=> 2-Polyprenyl-6-hydroxyphenol + NADP+ + H2O (R08768, EC 1.14.13.240). Catalysed by 2-polyprenylphenol 6-hydroxylase: Kkor_2463.
5. 2-Polyprenyl-6-hydroxyphenol => 2-Polyprenyl-6-methoxyphenol. 2-Polyprenyl-6-hydroxyphenol + S-Adenosyl-L-methionine <=> 2-Polyprenyl-6-methoxyphenol + S-Adenosyl-L-homocysteine (R08769, EC 2.1.1.222). Catalysed by 2-polyprenyl-6-hydroxyphenyl methylase / 3-demethylubiquinone-9 3-methyltransferase: Kkor_0890.
6. 2-Polyprenyl-6-methoxyphenol => 2-Methoxy-6-all-trans-polyprenyl-1,4-benzoquinol. 2-Polyprenyl-6-methoxyphenol + Oxygen <=> 2-Methoxy-6-all-trans-polyprenyl-1,4-benzoquinol + H2O (R12658, EC 1.14.13.-). Catalysed by 2-octaprenyl-6-methoxyphenol hydroxylase: Kkor_2466.
7. 2-Methoxy-6-all-trans-polyprenyl-1,4-benzoquinol => 5-Methoxy-2-methyl-3-(all-trans-polyprenyl)benzene-1,4-diol. S-Adenosyl-L-methionine + 2-Methoxy-6-all-trans-polyprenyl-1,4-benzoquinol <=> S-Adenosyl-L-homocysteine + 5-Methoxy-2-methyl-3-(all-trans-polyprenyl)benzene-1,4-diol (R09737, EC 2.1.1.201). Catalysed by demethylmenaquinone methyltransferase / 2-methoxy-6-polyprenyl-1,4-benzoquinol methylase: Kkor_2259.
8. 5-Methoxy-2-methyl-3-(all-trans-polyprenyl)benzene-1,4-diol => 3-Demethylubiquinol. 5-Methoxy-2-methyl-3-(all-trans-polyprenyl)benzene-1,4-diol + Reduced acceptor + Oxygen <=> 3-Demethylubiquinol + Acceptor + H2O (R12067, EC 1.14.99.60). Catalysed by 3-demethoxyubiquinol 3-hydroxylase: Kkor_0241.
9. 3-Demethylubiquinol => Ubiquinol. S-Adenosyl-L-methionine + 3-Demethylubiquinol <=> S-Adenosyl-L-homocysteine + Ubiquinol (R12657, EC 2.1.1.64). Catalysed by 2-polyprenyl-6-hydroxyphenyl methylase / 3-demethylubiquinone-9 3-methyltransferase: Kkor_0890.

Ubiquinone biosynthesis, O2-independent, prokaryotes, chorismate (+ polyprenyl-PP) => ubiquinol (module M00989, complete in this genome):
1. Chorismate <=> 4-Hydroxybenzoate. Reaction R01302 (Kkor_0143), as in step 1 of module M00117.
2. 4-Hydroxybenzoate + all-trans-Polyprenyl diphosphate => 4-Hydroxy-3-polyprenylbenzoate. Reaction R05000 (Kkor_0144), as in step 2 of module M00117.
3. 4-Hydroxy-3-polyprenylbenzoate => 2-Polyprenylphenol. Reaction R04985 (Kkor_2591, Kkor_0603), as in step 3 of module M00117.
4. 2-Polyprenylphenol => 2-Polyprenyl-6-hydroxyphenol. 2-Polyprenylphenol + Prephenate + Acceptor <=> 2-Polyprenyl-6-hydroxyphenol + Phenylpyruvate + CO2 + Reduced acceptor (R13439, EC 1.97.1.15). Catalysed by 2-(all-trans-polyprenyl)phenol 6-hydroxylase (prephenate) UbiU: Kkor_1699; 2-(all-trans-polyprenyl)phenol 6-hydroxylase (prephenate) UbiV: Kkor_1700.
5. 2-Polyprenyl-6-hydroxyphenol => 2-Polyprenyl-6-methoxyphenol. Reaction R08769 (Kkor_0890), as in step 5 of module M00117.
6. 2-Polyprenyl-6-methoxyphenol => 2-Methoxy-6-all-trans-polyprenyl-1,4-benzoquinol. 2-Polyprenyl-6-methoxyphenol + Prephenate + Acceptor <=> 2-Methoxy-6-all-trans-polyprenyl-1,4-benzoquinol + Phenylpyruvate + CO2 + Reduced acceptor (R13440, EC 1.97.1.15). Catalysed by 2-(all-trans-polyprenyl)phenol 6-hydroxylase (prephenate) UbiU: Kkor_1699; 2-(all-trans-polyprenyl)phenol 6-hydroxylase (prephenate) UbiV: Kkor_1700.
7. 2-Methoxy-6-all-trans-polyprenyl-1,4-benzoquinol => 5-Methoxy-2-methyl-3-(all-trans-polyprenyl)benzene-1,4-diol. Reaction R09737 (Kkor_2259), as in step 7 of module M00117.
8. 5-Methoxy-2-methyl-3-(all-trans-polyprenyl)benzene-1,4-diol => 3-Demethylubiquinol. 5-Methoxy-2-methyl-3-(all-trans-polyprenyl)benzene-1,4-diol + Prephenate + Acceptor <=> 3-Demethylubiquinol + Phenylpyruvate + CO2 + Reduced acceptor (R13441, EC 1.97.1.15). Catalysed by 2-(all-trans-polyprenyl)phenol 6-hydroxylase (prephenate) UbiU: Kkor_1699; 2-(all-trans-polyprenyl)phenol 6-hydroxylase (prephenate) UbiV: Kkor_1700.
9. 3-Demethylubiquinol => Ubiquinol. Reaction R12657 (Kkor_0890), as in step 9 of module M00117.

Further reactions:
1,4-Dihydroxy-2-naphthoate + all-trans-Polyprenyl diphosphate => Demethylmenaquinol. all-trans-Polyprenyl diphosphate + 1,4-Dihydroxy-2-naphthoate <=> Demethylmenaquinol + Diphosphate + CO2 (R10757, EC 2.5.1.74). Catalysed by 1,4-dihydroxy-2-naphthoate polyprenyltransferase: Kkor_1784.
Demethylmenaquinol => Menaquinol. Demethylmenaquinol + S-Adenosyl-L-methionine <=> Menaquinol + S-Adenosyl-L-homocysteine (R09736, EC 2.1.1.163). Catalysed by demethylmenaquinone methyltransferase / 2-methoxy-6-polyprenyl-1,4-benzoquinol methylase: Kkor_2259.
Phylloquinone => Phylloquinol. Phylloquinone + NADH + H+ <=> Phylloquinol + NAD+ (R03816, EC 1.6.5.2). Catalysed by NAD(P)H dehydrogenase (quinone): Kkor_1637, Kkor_1739.
Links 2-Polyprenyl-3-methyl-6-methoxy-1,4-benzoquinone and 2-Polyprenyl-3-methyl-5-hydroxy-6-methoxy-1,4-benzoquinone. 2-Polyprenyl-3-methyl-6-methoxy-1,4-benzoquinone + Reduced acceptor + Oxygen <=> 2-Polyprenyl-3-methyl-5-hydroxy-6-methoxy-1,4-benzoquinone + Acceptor + H2O (R08775, EC 1.14.13.-). Catalysed by 3-demethoxyubiquinol 3-hydroxylase: Kkor_0241.
Menaquinone => Menaquinol. Menaquinone + H+ + NADH <=> Menaquinol + NAD+ (R02964, EC 1.6.5.2). Catalysed by NAD(P)H dehydrogenase (quinone): Kkor_1637, Kkor_1739.
3-(4-Hydroxyphenyl)pyruvate => Homogentisate. 3-(4-Hydroxyphenyl)pyruvate + Oxygen <=> Homogentisate + CO2 (R02521, EC 1.13.11.27). Catalysed by 4-hydroxyphenylpyruvate dioxygenase: Kkor_1223, Kkor_1519.
2-Polyprenyl-6-methoxyphenol + Oxygen <=> 2-Polyprenyl-6-methoxy-1,4-benzoquinone + H2O (R08773, EC 1.14.13.-). Catalysed by 2-octaprenyl-6-methoxyphenol hydroxylase: Kkor_2466.
2-Polyprenyl-6-methoxy-1,4-benzoquinone + S-Adenosyl-L-methionine <=> 2-Polyprenyl-3-methyl-6-methoxy-1,4-benzoquinone + S-Adenosyl-L-homocysteine (R08774). Catalysed by demethylmenaquinone methyltransferase / 2-methoxy-6-polyprenyl-1,4-benzoquinol methylase: Kkor_2259.

Other genes on the map:
Kkor_1701: 2-(all-trans-polyprenyl)phenol 6-hydroxylase (prephenate) accessory factor UbiT [K24843]

Modules complete in this genome:
Ubiquinone biosynthesis, prokaryotes, chorismate (+ polyprenyl-PP) => ubiquinol (M00117)
Ubiquinone biosynthesis, O2-independent, prokaryotes, chorismate (+ polyprenyl-PP) => ubiquinol (M00989)
